Purine nucleoside salvage in Amycolatopsis umgeniensis

Class: Purine metabolism. Proteins placed by automatic annotation (unreviewed entries).

Member: purine-nucleoside phosphorylase (EC 2.4.2.1). Genes: HDA45_005119 (A0A841B8Y8)
  a purine 2'-deoxy-D-ribonucleoside + phosphate = a purine nucleobase + 2-deoxy-alpha-D-ribose 1-phosphate [RHEA:36431]
